Organism: Rattus norvegicus (translated from human by orthology)

Regulation collected from pathway and interaction resources:
1. A0A0G2JSI8 regulates transcription of [this gene product] [HTRIdb; PMID 20610535]

Target: Slc2a9
Identifier: D4A237